Organism: Rattus norvegicus (translated from human by orthology)
Evidence: text mining, prediction, high-throughput screens or automatic expansion of pathway diagrams; not curated as such by hand

Text-mined or predicted regulation:
- Tbpl1 induces transcription of [this gene product] [ExTRI; PMID 21859854]
- Transcription factors without a cited paper, each regulates transcription of [this gene product]: A0A8I6AEB9 [ReMap, DoRothEA confidence D]

Target: B5DEM2
Identifier: B5DEM2